Organism: Homo sapiens

Components:
- SLC16A7 (Monocarboxylate transporter 2, UniProt O60669)
- DDC (Aromatic-L-amino-acid decarboxylase, UniProt P20711)
- BSG (Basigin, UniProt P35613)

hu.MAP: huMAP3_12623.1
Evidence: machine learning method evidence used in automatic assertion (ECO:0008004)

Complex: Predicted complex BSG-DDC-SLC16A7
Complex Portal accession: CPX-23186